LPS core biosynthesis in Francisella tularensis subsp. tularensis SCHU S4

Class: Bacterial outer membrane biogenesis. Proteins placed by automatic annotation (unreviewed entries).

Member: lipid IVA 3-deoxy-D-manno-octulosonic acid transferase (EC 2.4.99.12). Genes: kdtA (FTT_1561, Q5NEQ8)
  lipid IVA (E. coli) + CMP-3-deoxy-beta-D-manno-octulosonate = alpha-Kdo-(2->6)-lipid IVA (E. coli) + CMP + H(+) [RHEA:28066]
